Siroheme biosynthesis in Glycomyces terrestris

Class: Porphyrin-containing compound metabolism. Proteins placed by automatic annotation (unreviewed entries).

Sub-pathway: sirohydrochlorin from precorrin-2
Step 1 of 1: precorrin-2 dehydrogenase (EC 1.3.1.76). Genes: cobA (EIW28_19205, A0A426UU50)
  precorrin-2 + NAD(+) = sirohydrochlorin + NADH + 2 H(+) [RHEA:15613]
